reactive oxygen species degradation

Organism: Oropetium thomaeum
Source: OthomaeumCyc enzyme list, placed on PMN pathways by enzyme name (computationally predicted pathway/genome database)

Identifier: DETOX1-PWY-1
Synonyms: removal of superoxide radicals
Pathway class: Reactive Oxygen Species Degradation
Sub-pathways: superoxide radicals degradation
Evidence in the reference record: computational

Reactions in order:
[superoxide radicals degradation]
1. 2 superoxide + 2 H+ => hydrogen peroxide + dioxygen (EC 1.15.1.1; SUPEROX-DISMUT-RXN; location: periplasm (sensu Gram-negative Bacteria), cytosol)
   enzyme: superoxide dismutase, encoded by Oropetium_20150105_01319, Oropetium_20150105_10285, Oropetium_20150105_16929, Oropetium_20150105_24953, Oropetium_20150105_14462, Oropetium_20150105_05432, Oropetium_20150105_01325, Oropetium_20150105_00527
2. 2 hydrogen peroxide => 2 H2O + dioxygen (EC 1.11.1.6, 1.11.1.21; CATAL-RXN; location: periplasm (sensu Gram-negative Bacteria), cytosol)
   enzyme: catalase, encoded by Oropetium_20150105_22642, Oropetium_20150105_16432, Oropetium_20150105_14150
3. hydrogen peroxide + Fe2+ => hydroxyl radical + OH- + Fe3+ (RXN-12540; spontaneous)
   follows step 1
4. 2 glutathione + hydrogen peroxide => glutathione disulfide + 2 H2O (EC 1.11.1.9; GLUTATHIONE-PEROXIDASE-RXN)
   enzyme: glutathione peroxidase, encoded by Oropetium_20150105_17294, Oropetium_20150105_12330, Oropetium_20150105_09104, Oropetium_20150105_19615, Oropetium_20150105_21216
   follows step 1

Genes (16): Oropetium_20150105_01319, Oropetium_20150105_10285, Oropetium_20150105_16929, Oropetium_20150105_24953, Oropetium_20150105_14462, Oropetium_20150105_05432, Oropetium_20150105_01325, Oropetium_20150105_00527, Oropetium_20150105_22642, Oropetium_20150105_16432, Oropetium_20150105_14150, Oropetium_20150105_17294, Oropetium_20150105_12330, Oropetium_20150105_09104, Oropetium_20150105_19615, Oropetium_20150105_21216
